FLC targets
Arabidopsis thaliana, PlantRegMap

Transcription factor gene: AT5G10140
Family: MIKC_MADS
Product: K-box region and MADS-box transcription factor family protein
Method: promoter scan with the factor's binding motif, no further support

Genes with the motif in their promoter (1053):
SUVR2, AT4G24231, DSPTP1, SUVR4, AT1G18720, AT3G02340, AT1G05030, AT1G32860, AT2G10537, AT5G08630, AT4G00090, AT2G31985, PS1, AT2G45695, AT5G05113, AT4G02580, FKD1, AT3G58950, SPL9, AT2G46995, AT3G23320, PMZ, RTL2, GPK1, AT2G17300,
CSLE1, AT1G76670, AT1G54730, COBL5, AT1G11370, AT3G49790, AT3G59620, AT1G05280, AT1G72900, AT3G06620, AT2G35680, ACA9, AT1G32930, AT1G71680, RGTA1, UBP25, AT4G32790, GPAT7, TAP38, AT1G50820, AT5G57567, TAS1C, AT3G12260, PIP5K6, AT3G13680,
AT3G13190, CYP81K1, AT1G61780, TYRDC, PAP16, HCT, CHX4, SWC2, AT1G32410, AT5G45490, AT4G19500, TGG2, AT1G01320, SSE1, AT3G62930, RS2Z32, AT2G25312, AT1G10980, FUT2, UXS5, FLS1, AT5G54710, AT4G03580, RST1, AT2G32905,
CYP706A5, AT3G02590, AT3G27140, AT4G37480, MIR173, AT2G36290, ZFN1, AT4G27980, AT4G33625, NSP3, LDL1, WRKY32, GRP2B, AT3G57740, AT5G47360, AT1G64700, AT2G47880, AT5G24220, AT5G43540, CYP96A1, AT1G61370, SBP1, CDKD1;1, AT3G44160, BLOS2,
NHX6, ILL5, NOA1, CYP88A3, RMA2, AT4G00651, NHX3, AT3G54750, TCP9, ARI1, AT3G07810, AT4G35589, AT5G51890, ABCC8, AT1G03990, AT5G02510, AT2G38630, SVR7, AT2G43230, PUM8, AT3G48745, SNC4, AT2G05360, MIR156a, SGS3,
AT5G53610, CRU2, PIN6, CRLK1, AT2G45750, AT3G57010, AT1G05790, CLE17, AT2G31050, AT1G52640, CYP97B3, AT1G30730, AT2G24650, RR18, AT3G19020, AT5G24000, GXM3, AT1G07170, AT3G05150, LCR31, AT2G43141, AT3G62285, AT1G20240, PKT3, AT5G61990,
AT1G80780, DHS1, AT5G44260, DMP7, ATMG00880, VIM3, AT2G30105, AT5G07152, AT5G63480, AT1G07520, THO5, AGL50, AT2G18600, AT1G27690, AT1G50390, AT5G45480, PP2-B2, AT5G22700, AT3G27150, AT3G50337, AT5G48370, AT3G27230, CPK32, AT4G37380, AT5G15200,
MES3, JAZ12, TOM3, SWEET8, AT5G57640, TOPP9, AT3G27220, AT1G52170, TUA6, G6PD2, AT1G21000, AT1G75230, AT5G27967, AT1G08270, AT5G07610, AT3G10760, AT3G07850, PPC4, LAC11, AT1G61790, AT3G32930, NSH3, AT5G45530, AT1G63950, AT1G60130,
AAE2, AtCDC48B, AT5G51610, AT4G08430, AT3G46614, TIR, LOS2, AT5G60150, AT3G30345, UGT71B5, AT5G37230, BSK8, AT5G55440, AT1G52590, AT2G22960, AT3G09970, SCP2, AT3G57420, AT3G30390, AT3G27325, HTA6, GA20OX3, UBQ9, AT1G72690, AT5G56310,
AT3G13180, AT3G63445, BS1, PTB2, AT1G79870, AT2G18110, MAPR4, HSFA3, PGSIP8, APPB1, Haspin, AT3G29720, SDH7, FLA18, AT1G15045, AT1G32600, NIT2, RBL14, AT5G22520, DOX1, AT4G20880, AT3G18150, GTE4, AT5G46970, AT4G15980,
CYP78A8, AT2G04675, AT5G27260, AT5G11840, AT2G32110, AT2G20920, VTE5, ERO2, AT2G22230, AT1G44478, MAD1, AT3G44170, B160, AT5G28288, AT3G62710, AT1G23250, AT2G05060, AT1G52191, AT3G44784, AT5G03550, KCR1, AT3G22920, AT5G50030, NAGS1, CRD1,
AT2G05185, RLP12, AT5G26720, AT5G01910, FMO GS-OX2, PRPL28, AT5G53800, AT3G63360, ORC1B, CYP710A4, FXG1, AT5G57570, AT3G13150, NPSN13, AT2G41475, SIG4, AT5G60285, AT2G35580, AT1G16740, AT5G40600, GEX1, ARP4A, AT5G09710, CNGC15, AT3G10440,
AT3G58380, AT3G08920, AT5G12150, SCPL34, AT2G17500, AT4G36945, AT5G37270, AT3G09850, AT3G59580, AT3G15010, AT4G12640, AT1G48220, CIL, HAC5, CYP71B26, AT5G40000, AT1G27110, PAO4, AT1G23270, AT4G16720, SWEET4, STN8, AT5G60840, AT1G51550, AT2G19572,
AT1G11280, AT1G53250, AT1G51010, AT1G12500, SAT32, AT5G03600, AT5G22430, AT2G20740, AT1G19110, AT-HSFA7B, AT5G54910, AT3G02330, ROPGEF12, AT2G03913, ATK3, AT2G37150, GL3, AT5G59540, AT5G49110, AT4G15790, AT2G32030, CLV2, PTL, AT2G41960, AT4G01670,
DEAR2, AT3G22530, AT5G17160, AT4G12334, DRT112, SNAP30, IBR10, YUC11, AT3G16700, AT5G17510, AT3G05610, PUB38, AT3G16660, ABCC4, LBD37, TO2, AT3G57450, GT13, AT3G49520, AT5G63640, AT5G08750, AT1G26410, ACA7, MTM2, AT1G57775,
AT5G63905, AT2G46000, AT4G28564, AT2G22060, XYL4, DET1, AT1G26090, ATL6, VSR5, AT4G33840, AT2G37160, XTH3, OFP16, AT1G58050, AT1G30974, AT2G05050, LCR29, AT1G16680, AT3G14220, RLP4, AT1G51570, PHB7, AT1G72170, AT1G47470, AT2G15440,
RP2, AT2G04870, MYB37, LYM1, PGSIP1, AT1G49640, AT5G16350, AT5G65610, EML4, NUB1, AT4G03945, AT5G10200, SS3, TLP11, MIR159b, AT4G20095, AT5G45500, AT4G19180, AT5G51080, KAO2, SKL2, AT3G53070, AT5G67350, RPS14, ENODL22,
APRL4, AT2G17540, AT5G61570, PDF2.5, HSP81-3, AT1G76700, UGT76E2, CSTF64, AAE7, AT5G56100, AT1G68940, AT2G18780, AT3G15460, ATMG00400, Phox1, AT3G05725, APK, ENODL1, CHR24, LCR5, ZML1, AT1G47330, AT5G09430, TIM17-1, AT4G29050,
AT3G60750, PERK4, HB24, TIM9, AT1G35490, LCR33, AT1G07160, AT5G15022, AT1G64340, ftsh4, AT3G53080, UMAMIT10, AT1G30160, ALG10, AT1G69800, MSRB6, SPL5, AT4G38480, AT5G52550, AT5G04500, MIR865, AT3G46890, LBD8, GL2, AT1G71970,
AT4G39040, AT1G26610, ALDH7B4, HOL2, GRF6, RHS19, AT4G21216, AT5G57400, TTN1, AT5G11000, AT1G21810, VFB1, AT4G20450, AT3G05545, AT5G41390, AT1G36050, AT5G07600, AT1G21280, AT4G19985, AT2G42485, AT1G37000, AT3G32920, CRF2, AT2G31560, COQ3,
AT3G09440, AT3G08910, AT2G38730, ZIP2, AT1G30240, AT2G04220, IQD26, AT4G30640, GAUT1, ZFP3, RPAC43, CCR1, AT5G49100, OTP86, NP3, AT2G07310, AT3G25960, TCP4, AT4G15450, AT1G07476, AT2G24255, CHX9, EXPA22, AT5G63500, ABCC13,
ATMG01130, AT5G47620, ABCC1, AT5G23850, AT1G74630, AT2G07741, AT2G25565, ACO2, AT3G18500, EXGT-A3, AT2G24390, HMG2, AT5G26840, AT2G22220, AT2G41905, AT1G01150, ATG18D, AT5G53640, CYP710A1, AT4G22280, RHD4, AT5G41560, AT2G36355, GAUT10, AT5G61290,
AT2G17880, AT3G62860, AT3G07860, AT2G24290, AT3G12345, AER, AT4G09462, AT2G35820, AT1G28580, AT5G50190, AT2G31790, AT5G35580, AT5G65575, KEG, SEU, UCC1, AT2G01260, EXT3, RLP7, AT1G18680, AT3G09860, HSFC1, ATSMC2, CDPMEK, AT5G60330,
AT2G18410, AT5G63952, AT3G20430, AT5G52552, AT1G74300, SS2, AT5G57060, SPX1, RTL1, AT1G54230, FVE, AT1G58248, AT1G03230, AT5G65615, AT3G27999, AGL87, LIL3:2, AT2G35130, SCRL20, AT1G30820, AT5G56369, AT5G24510, AT5G41110, AT5G44580, AGD9,
AT4G02090, AT2G37070, PAP18, AT1G67855, PSKR2, AT1G78810, AT5G38290, AT5G42930, AT4G11810, MKK5, AT1G15415, PBS3, S6K2, SETH6, AT2G24370, CYP81D5, AT5G44940, AT5G26262, AT4G37210, AT1G22950, AT5G22608, AT2G13665, AT4G35810, CAD1, AT5G05720,
CESA10, AT2G20725, AT3G10040, AT1G07750, AT5G52975, CB5-E, AT3G44610, HINT 2, SCRL24, MIR447a, AT4G19140, AT5G39990, OSB4, AT2G42940, CSLC04, AT4G22990, AT5G57815, AT1G54820, AT2G28090, AT3G51470, AT4G22050, AT4G16040, AT5G67150, AT1G43260, AT1G76200,
AT3G45210, AT1G33780, AT3G18020, AT3G36659, AT2G01913, UBP22, KEA4, AT2G07362, LAC8, AT5G18230, AT4G31040, AT3G53775, AT4G19900, NAC080, BPEp, ABA3, AT3G15610, AT4G12000, AT3G09620, AT5G02502, RTFL11, AT4G01575, AT5G03180, AT4G37520, AT3G20300,
AT2G30540, PSF1, SVL3, ACA1, BSL2, AT2G24380, AT1G50670, TOM1, AT2G30740, FLOT1, AT5G35180, AT3G05940, AT3G05450, AT4G19130, GIF2, AT2G22520, AT1G19340, AT5G56710, AT5G37250, MOM, NAC017, AT1G29620, FRS9, AT1G09200, ERF71,
mMDH1, TIP2;3, GAUT13, AT2G26970, AT3G46280, AT3G59910, AT3G43670, AT1G22180, AT2G46455, AT4G36180, AT1G08280, AGO5, AT1G57730, AT2G17785, MSL6, AT1G56555, GAT1_2.1, AT5G45950, AT1G09176, AT1G20500, AT1G44542, GA3OX2, AT5G02350, AT2G22380, AT4G29610,
IRX9-L, AT1G14180, VPS2.3, AT1G11340, AT1G72160, AT5G16700, AT2G36325, AT3G08820, AT1G60970, AT4G23330, emb2726, AT1G48200, AT3G60150, UGT88A1, NAS3, AT4G36590, AT4G34930, AT3G12040, LAC3, AT5G49690, USP, AT2G47485, AT5G25590, RTFL7, AT5G10605,
CYP71B29, AT5G61280, AT2G33430, TRE1, APT4, EXP26, AT5G52760, AT2G22370, MKK7, AT1G17310, AT4G12510, AT5G27850, AT4G09950, RD22, AT5G09711, AT5G49750, AT4G20340, AT2G42950, AT5G26250, MEE23, RKD5, AT1G21281, SNL2, AT3G19100, AT5G35690,
AT1G16950, AT4G08025, CYCD3;3, TET9, AT1G64650, PUB12, OFP10, AT1G31760, AT5G39330, AT5G55100, NPY3, TRY, AT3G46310, AT5G35540, AT4G02200, AT4G10420, AHL18, XXT4, AT3G49142, AT4G19220, AT1G79020, AT1G58420, AT1G33612, AT1G52343, AT4G07515,
CXE12, STZ, CB5-C, AT1G52600, c-NAD-MDH3, AT4G33100, AT1G51970, AT3G01210, MT1C, AT1G33530, AT4G31660, UGE2, NCS1, AT4G10490, BG1, ABCC11, AT5G28919, AT3G21215, CYP707A2, VAMP724, EOL2, RBL4, UNE15, AT3G50350, AT2G43139,
CNGC4, SYP42, CYP86A8, RPS6, AT3G28243, AT3G06870, AT3G01230, AT4G14480, PUB45, XBAT32, AT5G37795, ARR3, PP2A-3, AT5G40490, RVE1, AT3G07320, AT2G16870, AT4G12520, AT3G07260, RBP47C, AT2G19750, AT1G43765, AT2G40570, AT4G05340, JMJD5,
CPR1, AT3G01705, ABC1, EC1.2, ASG3, AT5G55180, AT2G44120, XDH1, AT5G06130, AT5G60142, RAV2, AT1G74120, DIN10, AT5G61865, AT3G55640, LOX3, AT3G18330, AT1G25510, AT2G29040, HIPP27, MUB6, AT2G17830, AT1G73900, AT2G05370, NHL22,
ATMG00410, AT1G53780, AT4G33830, AT2G29290, AT5G62780, AT1G70185, AT1G05990, AT2G43320, GLX2-4, AT4G34630, AT2G03020, AT1G13608, AT3G57280, AT5G47290, MIR407, AT1G51020, AT1G18820, AT3G50710, MIR399f, CHR34, AT2G37020, PAP21, AT1G23170, AT5G43822, NPSN12,
BUB3.1, AT2G29370, FUC1, CYP71A16, WRKY25, AT1G23965, SEOR1, AT5G09700, AT5G46730, AT1G28180, AT1G11362, BAM2, PAP3, AT4G02480, AT1G18265, CESA4, LCR28, AT1G78250, AT5G49260, AT3G14380, ATA1, AT2G33000, SQS1, AT1G26940, AT3G12350,
AT4G09640, PLDDELTA, ERH3, AT1G65370, VAM3, AT3G21470, D-CDES, D6PKL1, AT3G56480, NF-YC4, AT1G62760, BPM1, RBK2, AT5G05010, AT2G43630, A/N-InvD, AT3G57790, AT4G28180, TGA7, SPI, NUDT17, AT2G40995, AT1G58245, AT1G44790, NOF1,
AT1G61640, MNS1, AT5G17750, MSP2, AT2G30460, ZAT, XT1, AT1G73890, LSU1, AT4G08230, AT4G27610, AT2G36470, RLP29, scpl44, AT5G28052, AT1G09794, RABA5b, AIR1, AT2G34930, AT3G56430, CYCA1;1, AT1G62150, AT1G08710, PCK2, ACA6,
AT2G21480, AT3G23325, AT3G44220, AT5G53650, AT1G73066, AT5G10110, AT2G13690, AT5G49334, AT5G18980, CYP710A3, BEE3, PYL7, AT3G05910, AT2G24800, AT3G56200, GSTF5, AT3G29638, AT2G39445, CLH2, AT5G57040, SCRL18, ACBP3, AT2G46460, AT1G74830, AT1G74130,
AT5G02505, AT1G67880, DBR1, XSP1, AT5G24230, FTA, AT5G05130, A/N-InvA, PRMT3, DEG3, HIS1-3, AT3G61720, AT5G46980, AT3G48390, UP6, AT2G24360, AT4G25090, AT1G72940, THE1, ADF2, AT3G03845, AT2G33830, AT5G14110, AT5G54920, AT3G24610,
AT1G24068, MC8, AT4G03285, ABCB15, AT3G05727, OCT2, AT3G22540, AT5G15000, BT2, AT4G27890, AT1G50400, SMO2-1, AT2G27500, AT5G35525, AT4G06598, AT2G34340, HSFA2, AT4G37090, AT3G48710, AT1G25988, AT5G14970, FAMT, AT1G17940, AT5G24890, AT4G13265,
AT5G10020, AT1G77960, LOX4
